EMBL GEMs Loktanella sediminum DSM 28715: Methionine Metabolism
Organism: Loktanella sediminum DSM 28715
15 reactions and 12 genes.
The model file names no subsystems; reactions are grouped by the subsystem or pathway that their identifiers have in BiGG, VMH, KEGG or MetaCyc, so a group may be only a fragment of its pathway.

- Acetyl-CoA + L-Homoserine <-> Coenzyme A + O Acetyl L homoserine in the cytosol. Homoserine O trans acetylase (EC 2.3.1.31), encoded by WP_072898466.1 or WP_072899328.1.
- Hydrogen sulfide + O Acetyl L homoserine -> Acetate + H+ + L-Homocysteine in the cytosol. O acetylhomoserine  thiol  lyase (EC 2.5.1.49), encoded by WP_072898466.1.
- S-Adenosyl-L-homocysteine + H2O <-> Adenosine + L-Homocysteine in the cytosol. Adenosylhomocysteinase (EC 3.3.1.1), encoded by WP_072901487.1.
- S-Adenosyl-L-methionine + L-Homocysteine -> S-Adenosyl-L-homocysteine + H+ + L-Methionine in the cytosol. Homocysteine S-methyltransferase (EC 2.1.1.10), encoded by WP_072901746.1.
- ATP + H2O + L-Methionine -> S-Adenosyl-L-methionine + Phosphate + Diphosphate in the cytosol. Methionine adenosyltransferase (EC 2.5.1.6), encoded by WP_072900513.1.
- H2O + L-Methionine -> 2-Oxobutanoate + Ammonium + Methanethiol in the cytosol. Methionine g lyase (EC 4.4.1.11), encoded by WP_072899197.1.
- Hydrogen peroxide + L-Methionine -> H2O + L-Methionine Sulfoxide in the cytosol. Methionine oxidation (spontaneous), spontaneous (no gene).
- L-Methionine Sulfoxide + Reduced thioredoxin -> H2O + L-Methionine + Oxidized thioredoxin in the cytosol. L-methionine-S-oxide reductase (EC 1.8.4.14), encoded by (WP_072900046.1 and WP_072901483.1) or (WP_072900046.1 and WP_072901712.1).
- Hydrogen peroxide + L-Methionine -> H2O + L-methionine-R-sulfoxide in the cytosol. Methionine oxidation 2 (spontaneous), spontaneous (no gene).
- L-methionine-R-sulfoxide + Reduced thioredoxin -> H2O + L-Methionine + Oxidized thioredoxin in the cytosol. L-methionine-R-sulfoxide reductase (EC 1.8.4.14), encoded by (WP_072899040.1 and WP_072901483.1) or (WP_072899040.1 and WP_072901712.1).
- 5-Methyltetrahydrofolate + L-Homocysteine -> H+ + L-Methionine + 5,6,7,8-Tetrahydrofolate in the cytosol. Methionine synthase (EC 2.1.1.13), encoded by WP_072899545.1 or WP_072901746.1.
- L-Homoserine + Succinyl-CoA -> Coenzyme A + O-Succinyl-L-homoserine in the cytosol. Homoserine O-succinyltransferase (EC 2.3.1.46), encoded by WP_072899328.1.
- L-Cysteine + O-Succinyl-L-homoserine -> L-Cystathionine + H+ + Succinate in the cytosol. O-succinylhomoserine lyase (L-cysteine) (EC 2.5.1.48), encoded by WP_072898466.1 or WP_072899197.1.
- L-Cystathionine + H2O -> L-Homocysteine + Ammonium + Pyruvate in the cytosol. Cystathionine b-lyase (EC 4.4.1.8), encoded by WP_072899197.1 or WP_072900598.1.
- Hydrogen sulfide + O-Succinyl-L-homoserine -> H+ + L-Homocysteine + Succinate in the cytosol. O-succinylhomoserine lyase (H2S) (EC 2.5.1.48), encoded by WP_072898466.1.

Genes: WP_072901487.1, WP_072898466.1, WP_072899197.1, WP_072900598.1, WP_072901746.1, WP_072899328.1, WP_072900513.1, WP_072899545.1, WP_072900046.1, WP_072901483.1, WP_072901712.1, WP_072899040.1